# Butanoate metabolism - Stakelama saccharophila
KEGG pathway ssaa00650
Organism: Stakelama saccharophila (Prokaryotes > Bacteria > Alphaproteobacteria > Stakelama)
Projected from a reference pathway through KEGG orthologs, so not all of it need apply to this organism.
Only part of this genome's gene assignments is listed here.
Class: Metabolism > Carbohydrate metabolism

Reactions:
  Acetoacetate <=> Acetoacetyl-CoA. Succinyl-CoA + Acetoacetate <=> Succinate + Acetoacetyl-CoA (R00410, EC 2.8.3.5). Catalysed by 3-oxoacid CoA-transferase subunit A: RPR59_11610.
  Succinate <=> Fumarate. Quinone + Succinate <=> Hydroquinone + Fumarate (R02164, EC 1.3.5.1). Catalysed by succinate dehydrogenase flavoprotein subunit: sdhA (RPR59_04025); succinate dehydrogenase cytochrome b subunit: sdhC (RPR59_04035); succinate dehydrogenase membrane anchor subunit: sdhD (RPR59_04030).
  Pyruvate => (S)-2-Acetolactate. (S)-2-Acetolactate + CO2 <=> 2 Pyruvate (R00226, EC 2.2.1.6). Catalysed by acetolactate synthase I/III small subunit: ilvN (RPR59_09190).
  (R)-3-Hydroxybutanoyl-CoA <=> Acetoacetyl-CoA. (R)-3-Hydroxybutanoyl-CoA + NADP+ <=> Acetoacetyl-CoA + NADPH + H+ (R01977, EC 1.1.1.36). Catalysed by acetoacetyl-CoA reductase: phbB (RPR59_05710).
  Poly-beta-hydroxybutyrate <=> (R)-3-((R)-3-Hydroxybutanoyloxy)butanoate. Poly-beta-hydroxybutyrate + H2O <=> Poly[(R)-3-hydroxybutanoate]x + (R)-3-((R)-3-Hydroxybutanoyloxy)butanoate (R05118, EC 3.1.1.75). Catalysed by poly(3-hydroxybutyrate) depolymerase: phaZ (RPR59_12780).
